# Streptococcus pyogenes NCTC10874

Carbohydrate-active enzymes of this genome, by CAZy family (locus or protein name [GenBank protein]).
Taxonomy ID: 1314
Lineage: cellular organisms; Bacteria; Bacillati; Bacillota; Bacilli; Lactobacillales; Streptococcaceae; Streptococcus
Glycoside Hydrolases (GH) in 23 proteins; GlycosylTransferases (GT) in 15 proteins; Polysaccharide Lyases (PL) in 3 proteins; Carbohydrate Esterases (CE) in 2 proteins; Carbohydrate-Binding Modules (CBM) in 3 proteins

GH1
  NCTC10874_01522 (LacG) [SQG16020.1]
  NCTC10874_01079 (Bgla_2) [SQG15602.1]
  NCTC10874_00521 (Bgla_1) [SQG15066.1]
  NCTC10874_01247 (GmuD) [SQG15767.1]
GH2
  NCTC10874_01239 (LacZ) [SQG15759.1]
GH13
  NCTC10874_01564 (DexB) [SQG16060.1]
  NCTC10874_01659 (DexS) [SQG16151.1]
GH18
  NCTC10874_01427 (EndoS) [SQG15932.1]
GH23
  NCTC10874_00879 [SQG15405.1]
GH25
  NCTC10874_00541 (Amid_1) [SQG15085.1]
GH32
  NCTC10874_01429 (ScrB) [SQG15934.1]
GH38
  NCTC10874_01251 (MngB) [SQG15771.1]
GH73
  NCTC10874_01000 (LytG) [SQG15523.1]
  NCTC10874_00702 (Mur1.2) [SQG15239.1]
  NCTC10874_00701 [SQG15238.1]
  NCTC10874_01394 (Amid_2) [SQG15899.1]
GH77
  NCTC10874_01056 (MalQ) [SQG15579.1]
GH84
  NCTC10874_01248 (HyL) [SQG15768.1]
GH88
  NCTC10874_00562 (UgL) [SQG15105.1]
GH125
  NCTC10874_01250 [SQG15770.1]
GH170
  NCTC10874_01078 [SQG15601.1]
GHnc
  NCTC10874_01739 (IsaA) [SQG16230.1]
GT2
  NCTC10874_01747 (HasA) [SQG16238.1]
  NCTC10874_00641 (RgpbC) [SQG15181.1]
  NCTC10874_00647 [SQG15187.1]
  NCTC10874_00462 (YfdH) [SQG15008.1]
  NCTC10874_00644 (HyaD) [SQG15184.1]
GT4
  NCTC10874_00467 [SQG15013.1]
  NCTC10874_00640 (RgpaC) [SQG15180.1]
  NCTC10874_00468 (YwaG) [SQG15014.1]
GT28
  NCTC10874_01192 (MurG) [SQG15713.1]
GT35
  NCTC10874_01055 (GlgP) [SQG15578.1]
GT51
  NCTC10874_01629 (PonA) [SQG16123.1]
  NCTC10874_01298 (Pbp1A) [SQG15806.1]
  NCTC10874_00153 (PbpD) [SQG14710.1]
GT81
  NCTC10874_00489 [SQG15034.1]
GT119
  NCTC10874_00547 (FtsW) [SQG15091.1]
PL8
  NCTC10874_00789 (HylA) [SQG15322.1]
PL12
  NCTC10874_00558 [SQG15101.1]
PL16
  NCTC10874_01006 [SQG15529.1]
CE4
  NCTC10874_01116 (DeadD) [SQG15639.1]
CE9
  NCTC10874_01333 (NagA) [SQG15840.1]
CBM41+CBM41+CBM48+GH13
  NCTC10874_01563 (PulA) [SQG16059.1]
CBM50
  NCTC10874_00417 [SQG14963.1]